Regulon: LOC105039119 targets
Species: Elaeis guineensis
Database: PlantRegMap
Product: E2F transcription factor-like E2FF
Method: promoter scan with the factor's binding motif, no further support

Genes with the motif in their promoter (384):
LOC105031953, LOC105031977, LOC105032005, LOC105032060, LOC105032124, LOC105032150, LOC105032403, LOC105032411, LOC105032420, LOC105032554, LOC105032619, LOC105032637, LOC105032662, LOC105032690, LOC105032841, LOC105032874, LOC105032929, LOC105032931, LOC105033098, LOC105033137, LOC105033148, LOC105033167, LOC105033284, LOC105033420, LOC105033464,
LOC105033618, LOC105033717, LOC105033757, LOC105033758, LOC105033818, LOC105033957, LOC105033998, LOC105034391, LOC105034400, LOC105034409, LOC105034499, LOC105034602, LOC105034748, LOC105034759, LOC105034845, LOC105035176, LOC105035187, LOC105035302, LOC105035444, LOC105035528, LOC105035534, LOC105035557, LOC105035595, LOC105035754, LOC105035757,
LOC105035765, LOC105035781, LOC105035829, LOC105036047, LOC105036084, LOC105036118, LOC105036328, LOC105036777, LOC105036830, LOC105036875, LOC105036958, LOC105037014, LOC105037505, LOC105037934, LOC105038017, LOC105038038, LOC105038051, LOC105038136, LOC105038268, LOC105038394, LOC105038439, LOC105038472, LOC105038636, LOC105038639, LOC105038715,
LOC105038734, LOC105038747, LOC105038763, LOC105039105, LOC105039143, LOC105039532, LOC105039610, LOC105039711, LOC105039806, LOC105039867, LOC105039940, LOC105039953, LOC105039960, LOC105039961, LOC105040027, LOC105040286, LOC105040319, LOC105040691, LOC105040722, LOC105040838, LOC105040883, LOC105041067, LOC105041086, LOC105041175, LOC105041329,
LOC105041425, LOC105041501, LOC105041547, LOC105041554, LOC105041630, LOC105041750, LOC105041820, LOC105041840, LOC105041846, LOC105041878, LOC105041963, LOC105041969, LOC105042031, LOC105042062, LOC105042120, LOC105042143, LOC105042147, LOC105042505, LOC105042592, LOC105042610, LOC105042766, LOC105042847, LOC105042863, LOC105042890, LOC105043033,
LOC105043039, LOC105043072, LOC105043124, LOC105043274, LOC105043333, LOC105043380, LOC105043408, LOC105043438, LOC105043567, LOC105043572, LOC105043576, LOC105043618, LOC105043701, LOC105043851, LOC105043914, LOC105043951, LOC105043981, LOC105043995, LOC105044033, LOC105044333, LOC105044360, LOC105044452, LOC105044459, LOC105044603, LOC105044614,
LOC105044766, LOC105044801, LOC105044992, LOC105045002, LOC105045060, LOC105045175, LOC105045288, LOC105045355, LOC105045522, LOC105045613, LOC105045625, LOC105045825, LOC105045827, LOC105045961, LOC105046006, LOC105046008, LOC105046199, LOC105046229, LOC105046264, LOC105046296, LOC105046301, LOC105046345, LOC105046403, LOC105046422, LOC105046468,
LOC105046555, LOC105046646, LOC105046724, LOC105046944, LOC105046960, LOC105047021, LOC105047070, LOC105047084, LOC105047099, LOC105047219, LOC105047250, LOC105047288, LOC105047329, LOC105047333, LOC105047368, LOC105047449, LOC105047496, LOC105047556, LOC105047561, LOC105047619, LOC105047803, LOC105047904, LOC105047914, LOC105048244, LOC105048280,
LOC105048281, LOC105048301, LOC105048479, LOC105048693, LOC105048934, LOC105048950, LOC105048999, LOC105049196, LOC105049343, LOC105049502, LOC105049611, LOC105049652, LOC105049732, LOC105049837, LOC105049856, LOC105049964, LOC105049965, LOC105050055, LOC105050176, LOC105050183, LOC105050218, LOC105050227, LOC105050375, LOC105050441, LOC105050555,
LOC105050657, LOC105050861, LOC105050894, LOC105050977, LOC105051078, LOC105051111, LOC105051214, LOC105051308, LOC105051351, LOC105051366, LOC105051413, LOC105051427, LOC105051447, LOC105051488, LOC105051527, LOC105051558, LOC105051586, LOC105051725, LOC105051767, LOC105051845, LOC105051846, LOC105052019, LOC105052038, LOC105052061, LOC105052157,
LOC105052161, LOC105052170, LOC105052333, LOC105052345, LOC105052529, LOC105052592, LOC105052624, LOC105052633, LOC105052679, LOC105052773, LOC105052779, LOC105052895, LOC105052942, LOC105053763, LOC105053769, LOC105053858, LOC105053866, LOC105053885, LOC105053899, LOC105053978, LOC105053994, LOC105054081, LOC105054125, LOC105054128, LOC105054333,
LOC105054483, LOC105054514, LOC105054614, LOC105054615, LOC105054864, LOC105054915, LOC105054917, LOC105054925, LOC105055060, LOC105055095, LOC105055117, LOC105055234, LOC105055362, LOC105055580, LOC105055600, LOC105055657, LOC105055666, LOC105055676, LOC105055736, LOC105055773, LOC105055854, LOC105055861, LOC105055905, LOC105055944, LOC105055950,
LOC105056154, LOC105056384, LOC105056476, LOC105056482, LOC105056652, LOC105056660, LOC105056706, LOC105056715, LOC105056854, LOC105056858, LOC105056873, LOC105057007, LOC105057028, LOC105057098, LOC105057195, LOC105057214, LOC105057239, LOC105057264, LOC105057314, LOC105057470, LOC105057508, LOC105057617, LOC105057782, LOC105057811, LOC105057823,
LOC105057850, LOC105057852, LOC105057856, LOC105057925, LOC105057999, LOC105058268, LOC105058359, LOC105058419, LOC105058493, LOC105058514, LOC105058530, LOC105058624, LOC105058657, LOC105058695, LOC105058859, LOC105058908, LOC105058917, LOC105058927, LOC105059014, LOC105059036, LOC105059155, LOC105059186, LOC105059354, LOC105059362, LOC105059370,
LOC105059493, LOC105059527, LOC105059574, LOC105059583, LOC105059591, LOC105059592, LOC105059748, LOC105059749, LOC105059980, LOC105060027, LOC105060058, LOC105060173, LOC105060188, LOC105060234, LOC105060366, LOC105060422, LOC105060492, LOC105060538, LOC105060545, LOC105060570, LOC105060577, LOC105060949, LOC105061121, LOC105061228, LOC105061256,
LOC105061265, LOC105061320, rpl14, rpl22, rps19, TRNAK-CUU, TRNAR-ACG, TRNAW-CCA, trnH-GUG
